A KEGG organism pathway
Organism: Acinetobacter lactucae (Prokaryotes > Bacteria > other Gammaproteobacteria > Acinetobacter)
Projected from a reference pathway through KEGG orthologs, so not all of it need apply to this organism.

Reactions:
L-Asparagine => L-Aspartate. L-Asparagine + H2O <=> L-Aspartate + Ammonia (R00485, EC 3.5.1.1). Catalysed by L-asparaginase: OTEC02_16630.
3-Cyano-L-alanine => gamma-Glutamyl-beta-cyanoalanine. 3-Cyano-L-alanine + L-Glutamate <=> gamma-Glutamyl-beta-cyanoalanine + H2O (R03970, EC 2.3.2.2). Catalysed by gamma-glutamyltranspeptidase / glutathione hydrolase: OTEC02_14395.
3-Aminopropiononitrile => gamma-Glutamyl-beta-aminopropiononitrile. 3-Aminopropiononitrile + L-Glutamate <=> gamma-Glutamyl-beta-aminopropiononitrile + H2O (R03971, EC 2.3.2.2). Catalysed by gamma-glutamyltranspeptidase / glutathione hydrolase: OTEC02_14395.
Glycine <=> L-Serine. 5,10-Methylenetetrahydrofolate + Glycine + H2O <=> Tetrahydrofolate + L-Serine (R00945, EC 2.1.2.1). Catalysed by glycine hydroxymethyltransferase: glyA (OTEC02_05735).

This pathway is Cyanoamino acid metabolism - Acinetobacter lactucae.
KEGG pathway alc00460
Class: Metabolism > Metabolism of other amino acids
